Organism: Arabidopsis thaliana
Source: MapMan bin assignment (MapMan store resource 532)

Genes assigned to this bin (2):
- AT1G61700 (RNA polymerases N / 8 kDa subunit)
- NRPB10 (RNA polymerases N / 8 kDa subunit)

MapMan bin: RNA biosynthesis > DNA-dependent RNA polymerase complexes > RNA polymerase I/II/III/IV/V shared components > subunit NRP-ABCDE10
Identifier: 15.1.6.3
Parent bin: RNA biosynthesis > DNA-dependent RNA polymerase complexes > RNA polymerase I/II/III/IV/V shared components
